Galactose metabolism in Providencia rustigianii DSM 4541

Class: Carbohydrate metabolism. Proteins placed by automatic annotation (unreviewed entries).

Member: galactokinase (EC 2.7.1.6). Genes: galK (PROVRUST_05607, D1P097)
  alpha-D-galactose + ATP = alpha-D-galactose 1-phosphate + ADP + H(+) [RHEA:13553]
Member: UDP-glucose--hexose-1-phosphate uridylyltransferase (EC 2.7.7.12). Genes: galT (PROVRUST_05608, D1P098)
  alpha-D-galactose 1-phosphate + UDP-alpha-D-glucose = alpha-D-glucose 1-phosphate + UDP-alpha-D-galactose [RHEA:13989]
Member: UDP-glucose 4-epimerase (EC 5.1.3.2). Genes: galE (PROVRUST_05609, D1P099), galE (PROVRUST_08213, D1P7J2)
  UDP-alpha-D-glucose = UDP-alpha-D-galactose [RHEA:22168]
